2-deoxy-D-ribose 1-phosphate degradation in Aeromicrobium piscarium

Class: Carbohydrate degradation. Proteins placed by automatic annotation (unreviewed entries).

Sub-pathway: D-glyceraldehyde 3-phosphate and acetaldehyde from 2-deoxy-alpha-D-ribose 1-phosphate
Step 2 of 2: deoxyribose-phosphate aldolase (EC 4.1.2.4). Genes: deoC (FNM00_05220, A0A554SG73)
  2-deoxy-D-ribose 5-phosphate = D-glyceraldehyde 3-phosphate + acetaldehyde [RHEA:12821]
